Dopamine biosynthesis in Indicator maculatus

Class: Catecholamine biosynthesis. Proteins placed by automatic annotation (unreviewed entries).

Other members. Genes: Th_0 (INDMAC_R02398, A0A7L1GDZ0)
